LPS lipid A biosynthesis in Succiniclasticum ruminis

Class: Bacterial outer membrane biogenesis. Proteins placed by automatic annotation (unreviewed entries).

Member: UDP-3-O-(3-hydroxymyristoyl)glucosamine N-acyltransferase (EC 2.3.1.191). Genes: lpxD (SAMN04487864_101305, A0A1G6HX58)
  a UDP-3-O-[(3R)-3-hydroxyacyl]-alpha-D-glucosamine + a (3R)-hydroxyacyl-[ACP] = a UDP-2-N,3-O-bis[(3R)-3-hydroxyacyl]-alpha-D-glucosamine + holo-[ACP] + H(+) [RHEA:53836]
Member: lipid-A-disaccharide synthase (EC 2.4.1.182). Genes: lpxB (SAMN04487864_101311, A0A1G6HZI9)
  a lipid X + a UDP-2-N,3-O-bis[(3R)-3-hydroxyacyl]-alpha-D-glucosamine = a lipid A disaccharide + UDP + H(+) [RHEA:67828]
